chorismate biosynthesis I

Organism: Beta vulgaris subsp. vulgaris
Source: SugarbeetCyc enzyme list, placed on PMN pathways by enzyme name (computationally predicted pathway/genome database)

Reactions in order:
[3-dehydroquinate biosynthesis I]
1. phosphoenolpyruvate + D-erythrose 4-phosphate + H2O => 3-deoxy-D-arabino-heptulosonate 7-phosphate + phosphate (EC 2.5.1.54; DAHPSYN-RXN)
   enzyme: 3-deoxy-7-phosphoheptulonate synthase, encoded by BV9_215440_RANN, BV1_008670_JMPR
2. 3-deoxy-D-arabino-heptulosonate 7-phosphate => 3-dehydroquinate + phosphate (EC 4.2.3.4; 3-DEHYDROQUINATE-SYNTHASE-RXN)
   enzyme: 3-dehydroquinate synthase, encoded by BV6_130250_DECG
[chorismate biosynthesis from 3-dehydroquinate]
3. 3-dehydroquinate => H2O + 3-dehydroshikimate (EC 4.2.1.10; 3-DEHYDROQUINATE-DEHYDRATASE-RXN)
   enzyme: 3-dehydroquinate dehydratase, encoded by BV4_083140_FXYO
4. H+ + 3-dehydroshikimate + NADPH => shikimate + NADP+ (EC 1.1.1.25; SHIKIMATE-5-DEHYDROGENASE-RXN)
   enzyme: shikimate dehydrogenase, encoded by BV4_083140_FXYO, BV4_083150_WJIT
5. shikimate + ATP => H+ + shikimate 3-phosphate + ADP (EC 2.7.1.71; SHIKIMATE-KINASE-RXN)
   enzyme: shikimate kinase, encoded by BV6_149930_QMFQ
6. shikimate 3-phosphate + phosphoenolpyruvate => 5-enolpyruvoyl-shikimate 3-phosphate + phosphate (EC 2.5.1.19; 2.5.1.19-RXN)
   enzyme: 3-phosphoshikimate 1-carboxyvinyltransferase, encoded by BV1_018980_ZNFO, BV5_112760_IDOJ
7. 5-enolpyruvoyl-shikimate 3-phosphate => phosphate + chorismate (EC 4.2.3.5; CHORISMATE-SYNTHASE-RXN)
   enzyme: chorismate synthase, encoded by BV2_038310_EAMM

Genes (9): BV9_215440_RANN, BV1_008670_JMPR, BV6_130250_DECG, BV4_083140_FXYO, BV4_083150_WJIT, BV6_149930_QMFQ, BV1_018980_ZNFO, BV5_112760_IDOJ, BV2_038310_EAMM

Identifier: ARO-PWY
Synonyms: aromatic amino acid biosynthesis; shikimate pathway
Pathway class: Chorismate Biosynthesis
Sub-pathways: chorismate biosynthesis from 3-dehydroquinate; 3-dehydroquinate biosynthesis I
Linked pathways: D-erythrose 4-phosphate -> pentose phosphate pathway (non-oxidative branch)
Evidence in the reference record: computational

Summary (from the reference record of this pathway):
Chorismate is an important intermediate that leads to the biosyntrhesis of several essential metabolites, including the aromatic amino acids L-phenylalanine, L-tyrosine and L-tryptophan, vitamins E and K, ubiquinone and certain siderophores [PMID 4200844, 2279393]. In this pathway, which is often referred to as the shikimate pathway, chorismate is synthesized from the central metabolite D-erythrose 4-phosphate. The pathway is found in prokaryotes (mostly bacteria) and several eukaryotes, including ascomycete fungi, apicomplexans, plants and algae [PMID 16963634]. The presence of the pathway in many parasites and pathogens, but not in metazoa, makes it a prime drug target [PMID 17348836]. The broad-spectrum systemic herbicide glyphosate, which is used to kill weeds (known best under the tradename Roundup) is an inhibitor of the enzyme 5-enolpyruvylshikimate-3-phosphate synthase (EC 2.5.1.19), which catalyzes a reaction in the pathway (the condensation of shikimate 3-phosphate and phosphoenolpyruvate to form 5-enolpyruvoyl-shikimate 3-phosphate). The organization and structure of the shikimate pathway enzymes varies between taxonomic groups [PMID 2824247], with a differential distribution of fused genes. In most prokaryotes the seven shikimate pathway enzymes are encoded as separate polypeptides. The plant enzymes (which are nucleus encoded, but assumed to function within the plastid) are also encoded as separate polypeptides, with the exception of AroD and AroE that have fused to a single bifunctional polypeptide. In contrast, all fungi, as well as the apicomplexan Toxoplasma gondii, possess a pentafunctional supergene which includes conserved domains homologous to the genes (in fusion order) AroB, AroA, AroL/K, AroD, and AroE [PMID 2825635, 14711585]. In Escherichia coli, the first reaction in the pathway is catalyzed by three separate enzymes, each of which is subject to feedback inhibition by one of the three amino acids that are synthesized from chorismate - L-phenylalanine, L-tyrosine and L-tryptophan. The enzyme subject to regulation by tryptophan (encoded by aroH) cannot be inhibited more than 60 percent, ensuring that sufficient enzymatic activity is present to permit synthesis of the other four metabolites synthesized from chorismate even in the presence of all three amino acids.
